IMP biosynthesis via salvage pathway in Lactobacillus xujianguonis

Class: Purine metabolism. Proteins placed by automatic annotation (unreviewed entries).

Sub-pathway: IMP from hypoxanthine
Step 1 of 1: hypoxanthine phosphoribosyltransferase (EC 2.4.2.8). Genes: hpt (EJK17_02630, A0A437SWP5), hpt (EJK17_02480, A0A437SWU6)
  IMP + diphosphate = hypoxanthine + 5-phospho-alpha-D-ribose 1-diphosphate [RHEA:17973]
  GMP + diphosphate = guanine + 5-phospho-alpha-D-ribose 1-diphosphate [RHEA:25424]
